Organism: Comamonas aquatica DA1877. Proteins placed by automatic annotation (unreviewed entries).

Sub-pathway: L-tryptophan from chorismate
Step 1 of 5: anthranilate synthase (EC 4.1.3.27). Genes: trpE (AX13_02275, A0A014Q9S3)
  chorismate + L-glutamine = anthranilate + pyruvate + L-glutamate + H(+) [RHEA:21732]
Step 2 of 5: anthranilate phosphoribosyltransferase (EC 2.4.2.18). Genes: trpD (AX13_02290, A0A014P1A2)
  N-(5-phospho-beta-D-ribosyl)anthranilate + diphosphate = 5-phospho-alpha-D-ribose 1-diphosphate + anthranilate [RHEA:11768]
Step 3 of 5: phosphoribosylanthranilate isomerase (EC 5.3.1.24). Genes: trpF (AX13_10710, A0A014QDK0)
  N-(5-phospho-beta-D-ribosyl)anthranilate = 1-(2-carboxyphenylamino)-1-deoxy-D-ribulose 5-phosphate [RHEA:21540]
Step 4 of 5: indole-3-glycerol-phosphate synthase (EC 4.1.1.48). Genes: trpC (AX13_02300, A0A014MDU4)
  1-(2-carboxyphenylamino)-1-deoxy-D-ribulose 5-phosphate + H(+) = (1S,2R)-1-C-(indol-3-yl)glycerol 3-phosphate + CO2 + H2O [RHEA:23476]
Step 5 of 5: tryptophan synthase (EC 4.2.1.20). Genes: trpB (AX13_10705, A0A014MHR7), trpB (AX13_00930, A0A014NQS0), trpA (AX13_10700, A0A014P558)
  (1S,2R)-1-C-(indol-3-yl)glycerol 3-phosphate + L-serine = D-glyceraldehyde 3-phosphate + L-tryptophan + H2O [RHEA:10532]

Pathway: L-tryptophan biosynthesis (amino-acid biosynthesis) in Comamonas aquatica DA1877.
